1,6-anhydro-N-acetylmuramate degradation in Brenneria salicis ATCC 15712 = DSM 30166

Class: Amino-sugar metabolism. Proteins placed by automatic annotation (unreviewed entries).

Member: anhydro-N-acetylmuramic acid kinase (EC 2.7.1.170). Genes: anmK (DES54_15120, A0A366HZ34)
  1,6-anhydro-N-acetyl-beta-muramate + ATP + H2O = N-acetyl-D-muramate 6-phosphate + ADP + H(+) [RHEA:24952]
Member: N-acetylmuramic acid 6-phosphate etherase (EC 4.2.1.126). Genes: murQ (DES54_12244, A0A366I273)
  N-acetyl-D-muramate 6-phosphate + H2O = N-acetyl-D-glucosamine 6-phosphate + (R)-lactate [RHEA:26410]
